2310022A10Rik
Organism: Mus musculus (translated from human by orthology)
Identifier: A0A087WPA4

Regulation collected from pathway and interaction resources:
1. Ar (Androgen receptor) regulates transcription of 2310022A10Rik [HTRIdb; PMID 20610535]